Galactose metabolism in Fasciola gigantica

Class: Carbohydrate metabolism. Proteins placed by automatic annotation (unreviewed entries).

Member: aldose 1-epimerase (EC 5.1.3.3). Genes: FGIG_03976 (A0A504YRC9)
  alpha-D-glucose = beta-D-glucose [RHEA:10264]
  alpha-D-galactose = beta-D-galactose [RHEA:28675]
Member: UDP-glucose--hexose-1-phosphate uridylyltransferase (EC 2.7.7.12). Genes: FGIG_07957 (A0A504YBP8)
  alpha-D-galactose 1-phosphate + UDP-alpha-D-glucose = alpha-D-glucose 1-phosphate + UDP-alpha-D-galactose [RHEA:13989]
Member: UDP-glucose 4-epimerase (EC 5.1.3.2); UDP-N-acetylglucosamine 4-epimerase (EC 5.1.3.7). Genes: FGIG_08599 (A0A504Z4Z1)
  UDP-alpha-D-glucose = UDP-alpha-D-galactose [RHEA:22168]
  UDP-N-acetyl-alpha-D-glucosamine = UDP-N-acetyl-alpha-D-galactosamine [RHEA:20517]
